IMP biosynthesis via de novo pathway in Danaus chrysippus

Class: Purine metabolism. Proteins placed by automatic annotation (unreviewed entries).

Sub-pathway: 5-amino-1-(5-phospho-D-ribosyl)imidazole from N(2)-formyl-N(1)-(5-phospho-D-ribosyl)glycinamide
Step 2 of 2: phosphoribosylformylglycinamidine cyclo-ligase (EC 6.3.3.1); phosphoribosylamine--glycine ligase (EC 6.3.4.13); phosphoribosylglycinamide formyltransferase 1 (EC 2.1.2.2). Genes: DCHRY22_LOCUS3549 (A0A8J2QI31)
  2-formamido-N(1)-(5-O-phospho-beta-D-ribosyl)acetamidine + ATP = 5-amino-1-(5-phospho-beta-D-ribosyl)imidazole + ADP + phosphate + H(+) [RHEA:23032]
  5-phospho-beta-D-ribosylamine + glycine + ATP = N(1)-(5-phospho-beta-D-ribosyl)glycinamide + ADP + phosphate + H(+) [RHEA:17453]
  N(1)-(5-phospho-beta-D-ribosyl)glycinamide + (6R)-10-formyltetrahydrofolate = N(2)-formyl-N(1)-(5-phospho-beta-D-ribosyl)glycinamide + (6S)-5,6,7,8-tetrahydrofolate + H(+) [RHEA:15053]

Sub-pathway: 5-amino-1-(5-phospho-D-ribosyl)imidazole-4-carboxamide from 5-amino-1-(5-phospho-D-ribosyl)imidazole-4-carboxylate
Step 2 of 2: adenylosuccinate lyase (EC 4.3.2.2). Genes: DCHRY22_LOCUS15374 (A0A8J2R7N3)
  (2S)-2-[5-amino-1-(5-phospho-beta-D-ribosyl)imidazole-4-carboxamido]succinate = 5-amino-1-(5-phospho-beta-D-ribosyl)imidazole-4-carboxamide + fumarate [RHEA:23920]
  N(6)-(1,2-dicarboxyethyl)-AMP = fumarate + AMP [RHEA:16853]

Sub-pathway: IMP from 5-formamido-1-(5-phospho-D-ribosyl)imidazole-4-carboxamide
Step 1 of 1: IMP cyclohydrolase (EC 3.5.4.10); phosphoribosylaminoimidazolecarboxamide formyltransferase (EC 2.1.2.3). Genes: DCHRY22_LOCUS1584 (A0A8J2VW10)
  IMP + H2O = 5-formamido-1-(5-phospho-D-ribosyl)imidazole-4-carboxamide [RHEA:18445]
  (6R)-10-formyltetrahydrofolate + 5-amino-1-(5-phospho-beta-D-ribosyl)imidazole-4-carboxamide = 5-formamido-1-(5-phospho-D-ribosyl)imidazole-4-carboxamide + (6S)-5,6,7,8-tetrahydrofolate [RHEA:22192]
  10-formyldihydrofolate + 5-amino-1-(5-phospho-beta-D-ribosyl)imidazole-4-carboxamide = 5-formamido-1-(5-phospho-D-ribosyl)imidazole-4-carboxamide + 7,8-dihydrofolate [RHEA:59144]

Sub-pathway: N(1)-(5-phospho-D-ribosyl)glycinamide from 5-phospho-alpha-D-ribose 1-diphosphate
Step 1 of 2: amidophosphoribosyltransferase (EC 2.4.2.14). Genes: DCHRY22_LOCUS11352 (A0A8J2QXL9)
  5-phospho-beta-D-ribosylamine + L-glutamate + diphosphate = 5-phospho-alpha-D-ribose 1-diphosphate + L-glutamine + H2O [RHEA:14905]

Not placed at a step:
Other members. Genes: DCHRY22_LOCUS11351 (A0A8J2R023), DCHRY22_LOCUS2157 (A0A8J2VZ17)
